A KEGG organism pathway
Organism: Actinomadura sp. WMMB 499 (Prokaryotes > Bacteria > Actinomycetota > Actinomadura)
Genes are placed on KEGG's reference pathway by orthology. The organism may not use every step.

[Interactions and regulation (reference wiring, genes placed by orthology)]
* Orthophosphate is linked to F7P10_19765 [phoR] (relation type not given).
* Orthophosphate is linked to F7P10_13465 [senX3] (relation type not given).
* F7P10_13465 [senX3] activates F7P10_13460 [regX3] by phosphorylation.
* F7P10_13460 [regX3] induces expression of pstS and F7P10_13465 [senX3].
* F7P10_06915 [kdpE] induces expression of kdpA and kdpB.
* F7P10_07300 [desK]/F7P10_15455 [desK]/F7P10_36895 [desK] activates F7P10_07295 [desR] group (F7P10_07295 [desR], F7P10_15460 [desR], F7P10_30520 [desR], F7P10_36900 [desR]) by phosphorylation.
* F7P10_07295 [desR] group induces expression of F7P10_31210 [FAD6].
* F7P10_14575 [mprB] activates F7P10_09945 [mprA]/F7P10_14570 [mprA] by phosphorylation.
* CO is linked to F7P10_09170 [devS] (relation type not given).
* F7P10_09170 [devS] activates F7P10_09175 [devR] by phosphorylation.
* Nitric oxide is linked to F7P10_09170 [devS] (relation type not given).
* F7P10_25735 [mtrB] activates F7P10_25730 [mtrA] by phosphorylation.
* F7P10_25730 [mtrA] induces expression of dnaA.
* F7P10_09875 [vanSAc] activates F7P10_26635 [vanRAc] by phosphorylation.
* F7P10_26635 [vanRAc] induces expression of vanA, vanX and F7P10_11075 [vanY]/F7P10_38520 [vanY].

[Genes]
* F7P10_27440: NAD-dependent malic enzyme [K00027; EC 1.1.1.38]
* F7P10_32240: NADP-dependent malic enzyme [K00027; EC 1.1.1.38]
* F7P10_20335: cytochrome ubiquinol oxidase subunit I [K00425; EC 7.1.1.7]
* cydB (F7P10_20340): cytochrome d ubiquinol oxidase subunit II [K00426; EC 7.1.1.7]
* F7P10_12955: acetyl-CoA C-acetyltransferase [K00626; EC 2.3.1.9]
* F7P10_14860: acetyl-CoA C-acetyltransferase [K00626; EC 2.3.1.9]
* F7P10_22245: acetyl-CoA C-acetyltransferase [K00626; EC 2.3.1.9]
* F7P10_26220: thiolase domain-containing protein [K00626; EC 2.3.1.9]
* F7P10_27385: acetyl-CoA C-acetyltransferase [K00626; EC 2.3.1.9]
* F7P10_28495: steroid 3-ketoacyl-CoA thiolase [K00626; EC 2.3.1.9]
* F7P10_29425: acetyl-CoA acetyltransferase [K00626; EC 2.3.1.9]
* F7P10_30080: acetyl-CoA C-acetyltransferase [K00626; EC 2.3.1.9]
* F7P10_32455: steroid 3-ketoacyl-CoA thiolase [K00626; EC 2.3.1.9]
* F7P10_38590: acetyl-CoA C-acetyltransferase [K00626; EC 2.3.1.9]
* F7P10_39305: acetyl-CoA C-acetyltransferase [K00626; EC 2.3.1.9]
* F7P10_33830: [protein-PII] uridylyltransferase [K00990; EC 2.7.7.59]
* F7P10_05535: twin-arginine translocation signal domain-containing protein [K01113; EC 3.1.3.1]
* F7P10_11875: alkaline phosphatase [K01113; EC 3.1.3.1]
* F7P10_18495: alkaline phosphatase [K01113; EC 3.1.3.1]
* kdpA (F7P10_06895): potassium-transporting ATPase potassium-binding subunit [K01546]
* kdpB (F7P10_06900): potassium-transporting ATPase subunit KdpB [K01547; EC 7.2.2.6]
* F7P10_01385: CoA ester lyase [K01644; EC 4.1.3.34]
* F7P10_02540: CoA ester lyase [K01644; EC 4.1.3.34]
* F7P10_26910: CoA ester lyase [K01644; EC 4.1.3.34]
* F7P10_31430: CoA ester lyase [K01644; EC 4.1.3.34]
* F7P10_38460: CoA ester lyase [K01644; EC 4.1.3.34]
* F7P10_12010: UDP-N-acetylglucosamine 2-epimerase (non-hydrolyzing) [K01791; EC 5.1.3.14]
* F7P10_03965: glutamine synthetase [K01915; EC 6.3.1.2]
* F7P10_06845: glutamine synthetase [K01915; EC 6.3.1.2]
* F7P10_36120: glutamine synthetase [K01915; EC 6.3.1.2]
* glnA (F7P10_36135): type I glutamate--ammonia ligase [K01915; EC 6.3.1.2]
* pstS (F7P10_14240): phosphate transport system substrate-binding protein [K02040]
* F7P10_01185: heme A synthase [K02259; EC 1.17.99.9]
* F7P10_12325: CpaF family protein [K02283; EC 7.4.2.8]
* F7P10_21425: TadA family conjugal transfer-associated ATPase [K02283; EC 7.4.2.8]
* dnaA (F7P10_20550): chromosomal replication initiator protein [K02313]
* F7P10_04550: amino acid adenylation domain-containing protein [K03367; EC 6.1.1.13]
* F7P10_21685: nickel-dependent hydrogenase large subunit [K06281; EC 1.12.99.6]
* F7P10_21680: hydrogenase expression protein HypE [K06282; EC 1.12.99.6]
* uraH (F7P10_32555): hydroxyisourate hydrolase [K07127; EC 3.5.2.17]
* F7P10_11075: peptidase M15 [K07260; EC 3.4.17.14]
* F7P10_38520: hypothetical protein [K07260; EC 3.4.17.14]
* F7P10_19765: PAS domain-containing protein [K07636; EC 2.7.13.3]
* F7P10_14575: HAMP domain-containing histidine kinase [K07653; EC 2.7.13.3]
* F7P10_25735: HAMP domain-containing histidine kinase [K07654; EC 2.7.13.3]
* F7P10_06915: response regulator [K07667]
* F7P10_09945: response regulator transcription factor [K07669]
* F7P10_14570: response regulator transcription factor [K07669]
* F7P10_25730: response regulator transcription factor [K07670]
* F7P10_09170: GAF domain-containing protein [K07682; EC 2.7.13.3]
* F7P10_02900: response regulator transcription factor [K07684]
* F7P10_26385: response regulator transcription factor [K07684]
* F7P10_07295: response regulator transcription factor [K07693]
* F7P10_15460: response regulator transcription factor [K07693]
* F7P10_30520: response regulator transcription factor [K07693]
* F7P10_36900: response regulator transcription factor [K07693]
* F7P10_09175: response regulator transcription factor [K07695]
* F7P10_13465: two-component sensor histidine kinase [K07768; EC 2.7.13.3]
* F7P10_13460: response regulator transcription factor [K07776]
* F7P10_07300: two-component sensor histidine kinase [K07778; EC 2.7.13.3]
* F7P10_15455: sensor histidine kinase [K07778; EC 2.7.13.3]
* F7P10_36895: sensor histidine kinase [K07778; EC 2.7.13.3]
* vanX (F7P10_09885): D-Ala-D-Ala dipeptidase VanX [K08641; EC 3.4.13.22]
* F7P10_31210: fatty acid desaturase [K10255; EC 1.14.19.23, 1.14.19.45]
* F7P10_00515: Crp/Fnr family transcriptional regulator [K10914]
* F7P10_27625: cation:dicarboxylase symporter family transporter [K11103]
* F7P10_15230: TRAP transporter large permease subunit [K11690]
* vanA (F7P10_09890): D-alanine--(R)-lactate ligase [K15739; EC 6.1.2.1]
* F7P10_09875: HAMP domain-containing histidine kinase [K18351; EC 2.7.13.3]
* F7P10_26635: response regulator transcription factor [K18352]
* F7P10_18940: lanthionine synthetase C family protein [K20484; EC 3.13.2.4]
* F7P10_16945: low molecular weight phosphotyrosine protein phosphatase [K25307; EC 3.1.3.48]

This pathway is Two-component system - Actinomadura sp. WMMB 499.
KEGG pathway actw02020
Class: Environmental Information Processing > Signal transduction
